MapMan bin: Phytohormone action > ethylene > perception and signal transduction > receptor regulatory factor (TRP1)
Species: Quercus lobata
Database: MapMan bin assignment (PLAZA 5.0)
Identifier: 11.5.2.3
Parent bin: Phytohormone action > ethylene > perception and signal transduction

Genes assigned to this bin (1):
- TPR1 (Tetratricopeptide repeat (TPR)-like superfamily protein)
